Organism: Durio zibethinus
Source: MapMan bin assignment (PLAZA 5.0)

Genes assigned to this bin (3):
- Duzib128G0655
- Duzib106G0946
- Duzib093G0578

MapMan bin: External stimuli response > gravity > sensing and signalling > ubiquitin protein ligase (SGR9)
Identifier: 26.3.1.1
Parent bin: External stimuli response > gravity > sensing and signalling
